Phospholipid metabolism in Zemynaea arenosa

Class: Lipid metabolism. Proteins placed by automatic annotation (unreviewed entries).

Member: acyl phosphate:glycerol-3-phosphate acyltransferase (EC 2.3.1.275). Genes: plsY (E4L96_04230, A0A4Y9SKG2)
  an acyl phosphate + sn-glycerol 3-phosphate = a 1-acyl-sn-glycero-3-phosphate + phosphate [RHEA:34075]
Member: phosphate acyltransferase (EC 2.3.1.274). Genes: plsX (E4L96_18405, A0A4Y9S1Y0)
  a fatty acyl-[ACP] + phosphate = an acyl phosphate + holo-[ACP] [RHEA:42292]
